Pyrimidine salvage in Arachnia propionica F0230a

Genome GCF_000277715.1 (Actinomycetota); 7 of 11 orthologous groups present.

- Cdd, Cytidine deaminase (COG0295; EC 3.5.4.5): HMPREF9154_RS05425 (WP_014846192.1, 132 aa)
- Upp, Uracil phosphoribosyltransferase (COG0035; EC 2.4.2.9): HMPREF9154_RS14140 (WP_014847858.1, 213 aa)
- Udk, Uridine kinase (COG0572; EC 2.7.1.48): HMPREF9154_RS12550 (WP_071162217.1, 239 aa)
- DeoA, Thymidine phosphorylase (COG0213; EC 2.4.2.4): HMPREF9154_RS15175 (WP_041696896.1, 426 aa)
- NrdA, Ribonucleotide reductase alpha subunit (COG0209; EC 1.17.4.1): HMPREF9154_RS09580 (WP_014846984.1, 949 aa)
- Tdk, Thymidine kinase (COG1435; EC 2.7.1.21): HMPREF9154_RS07375 (WP_014846562.1, 212 aa)
- Udp, Uridine phosphorylase (COG2820; EC 2.4.2.3): HMPREF9154_RS12895 (WP_014847613.1, 254 aa)
Not found in this genome: SsnA (COG0402), PyrR (COG2065), NrdB (COG0208), URH1 (COG1957)
